Pyruvate metabolism in Kosakonia radicincitans
Subsystem of 283686.18 (emmamglass/ProbioticsAndWomensHealth), a genome-scale metabolic model of Kosakonia radicincitans. It holds 20 reactions and 44 genes.
The model file names no subsystems; reactions are grouped by the subsystem or pathway that their identifiers have in BiGG, VMH, KEGG or MetaCyc, so a group may be only a fragment of its pathway.
Gene identifiers with a prefix, such as krd:A3780_16455, appear to be sequence matches in KEGG and can belong to other species.

1. (R)-S-Lactoylglutathione methylglyoxal-lyase (isomerizing) (rxn38132_c), EC 4.4.1.5
   (R)-S-Lactoylglutathione <=> 2-Oxopropanal + GSH  (cytosol)
   Genes: krd:A3780_16455 or bgp:BGL_1c17680 or mhey:H2LOC_000365 or crz:D1345_00530 or kor:AWR26_14125 or htl:HPTL_0131 or krd:A3780_00260 or gym:GYMC10_0573 or bme:BMEI0164

2. Glyoxalase Ii (rxn33079_c), EC 3.1.2.6
   H2O + (R)-S-Lactoylglutathione <=> D-Lactate + GSH + H+  (cytosol)
   Genes: dwd:DSCW_49940 or krd:A3780_03295 or krd:A3780_07875 or nwe:SAMEA3174300_0861 or srg:XF24_00487

3. D-Lactate Dehydrogenase (rxn34235_c), EC 1.1.1.28
   NAD + D-Lactate <=> NADH + Pyruvate + H+  (cytosol)
   Genes: krd:A3780_11975 or krd:A3780_15390

4. ATP:pyruvate, water phosphotransferase (rxn33266_c), EC 2.7.9.2
   H2O + ATP + Pyruvate => Phosphoenolpyruvate + Phosphate + AMP + 3 H+  (cytosol)
   Genes: psts:E05_12450 or krd:A3780_09540

5. Phosphoenolpyruvate Carboxylase (rxn32421_c), EC 4.1.1.31
   H2O + CO2 + Phosphoenolpyruvate <=> Phosphate + Oxaloacetate + H+  (cytosol)
   Genes: krd:A3780_25345

6. (S)-Malate:(acceptor) oxidoreductase (rxn00935_c), EC 1.1.5.4
   L-Malate + FAD <=> Oxaloacetate + FADH2  (cytosol)
   Genes: krd:A3780_13175 or krd:A3780_15680

7. NTP:pyruvate O2-phosphotransferase (rxn01667_c), EC 2.7.1.40
   NTP + Pyruvate <=> NDP + Phosphoenolpyruvate + H+  (cytosol)
   Genes: kor:AWR26_10350 or krd:A3780_09680

8. Pyruvate Formate Lyase (rxn34258_c), EC 2.3.1.54
   CoA + Pyruvate <=> Acetyl-CoA + Formate  (cytosol)
   Genes: krd:A3780_07760 or krd:A3780_07230 or psts:E05_10490

9. Acetyl Adenylate:Coa Acetyltransferase (rxn33484_c), EC 6.2.1.1
   CoA + Acetyl adenylate <=> AMP + Acetyl-CoA + H+  (cytosol)
   Genes: krd:A3780_00300 or hyb:Q5W_03760

10. Acetyl-CoA hydrolase (rxn30335_c), EC 3.1.2.1
   H2O + Acetyl-CoA => CoA + Acetate + H+  (cytosol)
   Genes: lbi:LEPBI_I0851

11. ATP:acetate adenylyltransferase (rxn32413_c), EC 6.2.1.1
   ATP + Acetate => Acetyl adenylate + PPi  (cytosol)
   Genes: krd:A3780_00300 or hyb:Q5W_03760

12. Pyruvate:Ubiquinone Oxidoreductase (rxn02253_c), EC 1.2.5.1
   Ferricytochrome b1 + H2O + Pyruvate <=> Ferrocytochrome b1 + CO2 + Acetate + 2 H+  (cytosol)
   Genes: krd:A3780_07620 or krd:A3780_11070

13. Malate Synthase (rxn34244_c), EC 2.3.3.9, 4.1.3.2
   H2O + Acetyl-CoA + Glyoxalate => CoA + H+ + L-Malate  (cytosol)
   Genes: krd:A3780_26065

14. 'malic' enzyme (rxn37872_c), EC 1.1.1.38, 1.1.1.39
   NAD + L-Malate <=> NADH + CO2 + Pyruvate  (cytosol)
   Genes: krd:A3780_11185 or cyi:CBM981_0512 or krd:A3780_18055

15. L-Lactate Dehydrogenase (Ferricytochrome) (rxn35452_c), EC 1.1.2.3
   2 Cytochrome c3+ + L-Lactate <=> Pyruvate + 2 H+ + 2 Cytochrome c2+  (cytosol)
   Genes: spiu:SPICUR_03650 or krd:A3780_12725 or krd:A3780_24050

16. Aldehyde Dehydrogenase (rxn38862_c), EC 1.2.1.22, 1.2.1.23, 1.2.1.3
   H2O + NAD + 2-Oxopropanal <=> NADH + Pyruvate + 2 H+  (cytosol)
   Genes: krd:A3780_11900

17. Malate Dehydrogenase (Oxaloacetate Decarboxylating) (Nadp+) (rxn27983_c), EC 1.1.1.40
   NADP + L-Malate <=> NADPH + CO2 + Pyruvate  (cytosol)
   Genes: krd:A3780_16825

18. D-Lactaldehyde Dehydrogenase (rxn33207_c), EC 1.1.1.21, 1.1.1.78, 1.1.1.79
   D-Lactaldehyde + NAD <=> NADH + H+ + 2-Oxopropanal  (cytosol)
   Genes: krd:A3780_08535 or krd:A3780_12695

19. Acylphosphatase (rxn34196_c), EC 3.6.1.7
   Acetylphosphate + H2O => Phosphate + Acetate + H+  (cytosol)
   Genes: kor:AWR26_16180 or pecq:AD017_30410

20. (S)-lactaldehyde:NAD+ oxidoreductase (rxn30087_c), EC 1.2.1.-, 1.2.1.21, 1.2.1.22
   H2O + NAD + L-Lactaldehyde <=> NADH + 2 H+ + L-Lactate  (cytosol)
   Genes: krd:A3780_11900